One subsystem of EMBL GEMs Tropicimonas sediminicola DSM 29339, a genome-scale metabolic model of Tropicimonas sediminicola DSM 29339: 6 reactions and 4 genes.
The model file names no subsystems; reactions are grouped by the subsystem or pathway that their identifiers have in BiGG, VMH, KEGG or MetaCyc, so a group may be only a fragment of its pathway.

1. Acetyl CoA C acyltransferase  decanoyl CoA, EC 2.3.1.16
   Acetyl-CoA + Decanoyl CoA <-> 3-Oxododecanoyl-CoA + Coenzyme A  (cytosol)

2. Acetyl CoA C acyltransferase  dodecanoyl CoA
   Acetyl-CoA + Dodecanoyl CoA n C120CoA <-> 3-Oxotetradecanoyl-CoA + Coenzyme A  (cytosol)

3. Acyl CoA dehydrogenase  2 methylbutnoyl CoA, EC 1.3.99.2
   O2 + 2 2-Methylbutanoyl-CoA -> 2 H2O + 2 Trans-2-Methylbut-2-enoyl-CoA  (cytosol)
   Genes: WP_089232818.1

4. Acyl CoA dehydrogenase  decanoyl CoA, EC 1.1.1, 1.3.99.3
   Nicotinamide adenine dinucleotide + Decanoyl CoA <-> Trans-Dec-2-enoyl-CoA + H+ + Nicotinamide adenine dinucleotide - reduced  (cytosol)
   Genes: WP_089232818.1 or WP_089234806.1

5. Acyl CoA dehydrogenase  dodecanoyl CoA
   Nicotinamide adenine dinucleotide + Dodecanoyl CoA n C120CoA <-> H+ + Nicotinamide adenine dinucleotide - reduced + Trans Dodec 2 enoyl CoA  (cytosol)
   Genes: WP_089232818.1 or WP_089234806.1

6. B-ketoacyl synthetase (n-C14:0), EC 2.3.1.41
   Acetyl-CoA + 17 H+ + 6 Malonyl-CoA + 12 Nicotinamide adenine dinucleotide phosphate - reduced -> 6 CO2 + 7 Coenzyme A + 5 H2O + 12 Nicotinamide adenine dinucleotide phosphate + Tetradecanoate (n-C14:0)  (cytosol)
   Genes: WP_089231857.1 and WP_089232752.1

Genes: WP_089232818.1, WP_089234806.1, WP_089231857.1, WP_089232752.1

Subsystem: Lipids